Organism: Sorghum bicolor
Source: MapMan bin assignment (PLAZA 5.0)

Genes assigned to this bin (1):
- LOC8082356 (vacuolar protein sorting-associated protein 28 homolog 1)

MapMan bin: Vesicle trafficking > endocytic trafficking > ESCRT-mediated sorting > ESCRT-I complex > component VPS28
Identifier: 22.4.1.1.2
Parent bin: Vesicle trafficking > endocytic trafficking > ESCRT-mediated sorting > ESCRT-I complex
